Molybdopterin biosynthesis in Burkholderia diffusa

Class: Cofactor biosynthesis. Proteins placed by automatic annotation (unreviewed entries).

Member: molybdopterin synthase (EC 2.8.1.12). Genes: BDI24065_05081 (A0A6P2PEW6), BDI24065_05186 (A0A6P2PIS5)
  2 [molybdopterin-synthase sulfur-carrier protein]-C-terminal-Gly-aminoethanethioate + cyclic pyranopterin phosphate + H2O = molybdopterin + 2 [molybdopterin-synthase sulfur-carrier protein]-C-terminal Gly-Gly + 2 H(+) [RHEA:26333]
Member: molybdopterin adenylyltransferase (EC 2.7.7.75). Genes: BDI24065_02988 (A0A6P2L2J7)
  molybdopterin + ATP + H(+) = adenylyl-molybdopterin + diphosphate [RHEA:31331]
Member: molybdopterin molybdotransferase (EC 2.10.1.1). Genes: BDI24065_02932 (A0A6P2L7F6), BDI24065_05083 (A0A6P2PE23), BDI24065_05188 (A0A6P2PFN3)
  adenylyl-molybdopterin + molybdate = Mo-molybdopterin + AMP + H(+) [RHEA:35047]
Member: GTP 3',8-cyclase (EC 4.1.99.22). Genes: moaA (BDI24065_02930, A0A6P2KWZ9), moaA (BDI24065_05187, A0A6P2PJ01)
  GTP + AH2 + S-adenosyl-L-methionine = (8S)-3',8-cyclo-7,8-dihydroguanosine 5'-triphosphate + 5'-deoxyadenosine + L-methionine + A + H(+) [RHEA:49576]
Member: cyclic pyranopterin monophosphate synthase (EC 4.6.1.17). Genes: moaC (BDI24065_00078, A0A6P2GNH8)
  (8S)-3',8-cyclo-7,8-dihydroguanosine 5'-triphosphate = cyclic pyranopterin phosphate + diphosphate [RHEA:49580]
